Lipoprotein biosynthesis (signal peptide cleavage) in Leyella stercorea

Class: Protein modification. Proteins placed by automatic annotation (unreviewed entries).

Other members. Genes: lspA (DW060_02160, A0A415GQV1)
